Organism: Zunongwangia profunda SM-A87. Proteins placed by automatic annotation (unreviewed entries).

Sub-pathway: heme O from protoheme
Step 1 of 1: heme o synthase (EC 2.5.1.141). Genes: ctaB (ZPR_0595, D5BFK8)
  heme b + (2E,6E)-farnesyl diphosphate + H2O = Fe(II)-heme o + diphosphate [RHEA:28070]

Pathway: heme O biosynthesis (porphyrin-containing compound metabolism) in Zunongwangia profunda SM-A87.
